Nucleotide excision repair - Tannerella serpentiformis
KEGG pathway toh03420
Organism: Tannerella serpentiformis (Prokaryotes > Bacteria > Bacteroidota > Tannerella)
The steps and any description are KEGG's general ones. This genome's genes are matched to them by orthology.
Only part of this genome's gene assignments is listed here.
Class: Genetic Information Processing > Replication and repair

Nucleotide excision repair (NER) is a mechanism to recognize and repair bulky DNA damage caused by compounds, environmental carcinogens, and exposure to UV-light. In humans hereditary defects in the NER pathway are linked to at least three diseases: xeroderma pigmentosum (XP), Cockayne syndrome (CS), and trichothiodystrophy (TTD). The repair of damaged DNA involves at least 30 polypeptides within two different sub-pathways of NER known as transcription-coupled repair (TCR-NER) and global genome repair (GGR-NER). TCR refers to the expedited repair of lesions located in the actively transcribed strand of genes by RNA polymerase II (RNAP II). In GGR-NER the first step of damage recognition involves XPC-hHR23B complex together with XPE complex (in prokaryotes, uvrAB complex). The following steps of GGR-NER and TCR-NER are similar.

Genes
  BCB71_10680: DNA polymerase I [K02335; EC 2.7.7.7]
  uvrA (BCB71_07325): excinuclease ABC subunit A [K03701]
  mfd (BCB71_03350): transcription-repair coupling factor (superfamily II helicase) [K03723; EC 5.6.2.4]
